Organism: Setaria italica
Source: MapMan bin assignment (PLAZA 5.0)

Polypeptide (2):
Seita.1G360600, Seita.5G160000

MapMan bin: Phytohormone action > signalling peptides > NCRP (non-cysteine-rich-peptide) category > CLE-TDIF-peptide activity
Identifier: 11.10.1.9
Parent bin: Phytohormone action > signalling peptides > NCRP (non-cysteine-rich-peptide) category
Child terms with annotated genes: Phytohormone action > signalling peptides > NCRP (non-cysteine-rich-peptide) category > CLE-TDIF-peptide activity > TDIF-precursor polypeptide (2)
